Organism: Himantopus himantopus. Proteins placed by automatic annotation (unreviewed entries).

Sub-pathway: 7,8-dihydroneopterin triphosphate from GTP
Step 1 of 1: GTP cyclohydrolase I (EC 3.5.4.16). Genes: Gch1 (HIMHIM_R05277, A0A7L1LA35)
  GTP + H2O = 7,8-dihydroneopterin 3'-triphosphate + formate + H(+) [RHEA:17473]

Pathway: 7,8-dihydroneopterin triphosphate biosynthesis (cofactor biosynthesis) in Himantopus himantopus.
